Nitrogen metabolism in Nitrosomonas europaea ATCC 19718
Subsystem of EMBL GEMs Nitrosomonas europaea ATCC 19718, a genome-scale metabolic model of Nitrosomonas europaea ATCC 19718. It holds 3 reactions and 3 genes.
The model file names no subsystems; reactions are grouped by the subsystem or pathway that their identifiers have in BiGG, VMH, KEGG or MetaCyc, so a group may be only a fragment of its pathway.

1. Allantoinase, EC 3.5.2.5
   Allantoin + H2O -> Allantoate + H+  (cytosol)

2. Carboxylic acid dissociation
   CO2 + H2O <-> Carbonic acid  (cytosol)
   Genes: ACW2AQ_RS09885 [WP_011112462_1] or WP_011112463.1

3. Ureidoglycolate hydrolase, EC 3.5.3.19
   2 H+ + H2O + (-)-Ureidoglycolate -> CO2 + Glyoxylate + 2 Ammonium  (cytosol)
   Genes: ACW2AQ_RS00085 [WP_011110686_1]

Genes: ACW2AQ_RS09885, WP_011112463.1, ACW2AQ_RS00085